S-adenosyl-L-methionine biosynthesis in Antarctobacter albus

Class: Amino-acid biosynthesis. Proteins placed by automatic annotation (unreviewed entries).

Sub-pathway: S-adenosyl-L-methionine from L-methionine
Step 1 of 1: methionine adenosyltransferase (EC 2.5.1.6). Genes: metK_2 (OA50_05735, A0A0B3RSH3), metK_1 (OA50_04248, A0A0B3S3E4)
  L-methionine + ATP + H2O = S-adenosyl-L-methionine + phosphate + diphosphate [RHEA:21080]
